Target: Abcb5
Organism: Mus musculus (translated from human by orthology)
Identifier: B5X0E4
Protein name: ATP-binding cassette sub-family B member 5

Regulation collected from pathway and interaction resources:
Ppara (Peroxisome proliferator-activated receptor alpha) induces transcription of Abcb5 [ExTRI, NTNU.Curated; PMID 24122873]